L-proline biosynthesis in Veillonella criceti

Class: Amino-acid biosynthesis. Proteins placed by automatic annotation (unreviewed entries).

Sub-pathway: L-glutamate 5-semialdehyde from L-glutamate
Step 1 of 2: glutamate 5-kinase (EC 2.7.2.11). Genes: proB (NCTC12020_00326, A0A380NII6)
  L-glutamate + ATP = L-glutamyl 5-phosphate + ADP [RHEA:14877]
Step 2 of 2: glutamate-5-semialdehyde dehydrogenase (EC 1.2.1.41). Genes: proA (NCTC12020_00327, A0A380NGJ9)
  L-glutamate 5-semialdehyde + phosphate + NADP(+) = L-glutamyl 5-phosphate + NADPH + H(+) [RHEA:19541]

Sub-pathway: L-proline from L-glutamate 5-semialdehyde
Step 1 of 1: pyrroline-5-carboxylate reductase (EC 1.5.1.2). Genes: proC (NCTC12020_01001, A0A380NKJ4)
  L-proline + NADP(+) = (S)-1-pyrroline-5-carboxylate + NADPH + 2 H(+) [RHEA:14109]
  L-proline + NAD(+) = (S)-1-pyrroline-5-carboxylate + NADH + 2 H(+) [RHEA:14105]
